# Cell cycle organisation > mitosis and meiosis > meiotic recombination > meiotic crossover > class I interference-sensitive crossover pathway > transverse filament protein of synaptonemal complex (ZYP1/ZIP1)

Organism: Selaginella moellendorffii
Source: MapMan bin assignment (PLAZA 5.0)

Genes assigned to this bin (1):
- SMO230G0003

Identifier: 13.3.5.5.1.3
Parent bin: Cell cycle organisation > mitosis and meiosis > meiotic recombination > meiotic crossover > class I interference-sensitive crossover pathway
